Organism: Chitinophaga ginsengisoli. Proteins placed by automatic annotation (unreviewed entries).

Sub-pathway: FAD from FMN
Step 1 of 1: FAD synthase (EC 2.7.7.2); riboflavin kinase (EC 2.7.1.26). Genes: CLV42_104138 (A0A2P8GCZ7)
  FMN + ATP + H(+) = FAD + diphosphate [RHEA:17237]
  riboflavin + ATP = FMN + ADP + H(+) [RHEA:14357]

Pathway: FAD biosynthesis (cofactor biosynthesis) in Chitinophaga ginsengisoli.
